1,2-propanediol degradation in Maledivibacter halophilus

Class: Polyol metabolism. Proteins placed by automatic annotation (unreviewed entries).

Member: phosphate propanoyltransferase (EC 2.3.1.222). Genes: SAMN02194393_00333 (A0A1T5IG75), SAMN02194393_03293 (A0A1T5LU04), SAMN02194393_03630 (A0A1T5M0J9), SAMN02194393_04911 (A0A1T5MKY1), SAMN02194393_05395 (A0A1T5MUY1)
  propanoyl-CoA + phosphate = propanoyl phosphate + CoA [RHEA:28046]
